# Amino sugar and nucleotide sugar metabolism - Marinobacter metalliresistant
KEGG pathway mmee00520
Organism: Marinobacter metalliresistant (Prokaryotes > Bacteria > other Gammaproteobacteria > Marinobacter)
Genes are placed on KEGG's reference pathway by orthology. The organism may not use every step.
Class: Metabolism > Glycan biosynthesis and metabolism

## UDP-MurNAc biosynthesis, Fru-6P => UDP-MurNAc (module M00995, complete in this genome)
Step 1: D-Fructose 6-phosphate => D-Glucosamine 6-phosphate. L-Glutamine + D-Fructose 6-phosphate <=> L-Glutamate + D-Glucosamine 6-phosphate (R00768, EC 2.6.1.16). Catalysed by glutamine---fructose-6-phosphate transaminase (isomerizing): glmS (NLK58_13240).
Step 2: D-Glucosamine 6-phosphate <=> alpha-D-Glucosamine 1-phosphate. alpha-D-Glucosamine 1-phosphate <=> D-Glucosamine 6-phosphate (R02060, EC 5.4.2.10). Catalysed by phosphoglucosamine mutase: glmM (NLK58_10210).
Step 3: alpha-D-Glucosamine 1-phosphate => N-Acetyl-alpha-D-glucosamine 1-phosphate. Acetyl-CoA + alpha-D-Glucosamine 1-phosphate <=> CoA + N-Acetyl-alpha-D-glucosamine 1-phosphate (R05332, EC 2.3.1.157). Catalysed by bifunctional UDP-N-acetylglucosamine pyrophosphorylase / glucosamine-1-phosphate N-acetyltransferase: glmU (NLK58_13235).
Step 4: N-Acetyl-alpha-D-glucosamine 1-phosphate => UDP-N-acetyl-alpha-D-glucosamine. UTP + N-Acetyl-alpha-D-glucosamine 1-phosphate <=> Diphosphate + UDP-N-acetyl-alpha-D-glucosamine (R00416, EC 2.7.7.23). Catalysed by bifunctional UDP-N-acetylglucosamine pyrophosphorylase / glucosamine-1-phosphate N-acetyltransferase: glmU.
Step 5: UDP-N-acetyl-alpha-D-glucosamine => UDP-N-acetyl-3-(1-carboxyvinyl)-D-glucosamine. Phosphoenolpyruvate + UDP-N-acetyl-alpha-D-glucosamine <=> UDP-N-acetyl-3-(1-carboxyvinyl)-D-glucosamine + Orthophosphate (R00660, EC 2.5.1.7). Catalysed by UDP-N-acetylglucosamine 1-carboxyvinyltransferase: murA (NLK58_06530).
Step 6: UDP-N-acetyl-3-(1-carboxyvinyl)-D-glucosamine => UDP-N-acetylmuramate. UDP-N-acetylmuramate + NAD+ <=> UDP-N-acetyl-3-(1-carboxyvinyl)-D-glucosamine + NADH + H+ (R03191, EC 1.3.1.98). Catalysed by UDP-N-acetylmuramate dehydrogenase: murB (NLK58_04050). Alternatively: UDP-N-acetylmuramate + NADP+ <=> UDP-N-acetyl-3-(1-carboxyvinyl)-D-glucosamine + NADPH + H+ (R03192, EC 1.3.1.98). Catalysed by UDP-N-acetylmuramate dehydrogenase: murB.

## UDP-MurNAc biosynthesis, anhMurNAc => UDP-MurNAc (module M00996, complete in this genome)
Step 1: 1,6-Anhydro-N-acetyl-beta-muramate => N-Acetylmuramic acid 6-phosphate. ATP + 1,6-Anhydro-N-acetyl-beta-muramate + H2O <=> ADP + N-Acetylmuramic acid 6-phosphate (R12755, EC 2.7.1.170). Catalysed by anhydro-N-acetylmuramic acid kinase: NLK58_16070.
Step 2: N-Acetylmuramic acid 6-phosphate => N-Acetylmuramate. N-Acetylmuramic acid 6-phosphate + H2O <=> N-Acetylmuramate + Orthophosphate (R11785, EC 3.1.3.105). Catalysed by N-acetyl-D-muramate 6-phosphate phosphatase: gph (NLK58_20365).
Step 3: N-Acetylmuramate => N-Acetylmuramic acid alpha-1-phosphate. N-Acetylmuramate + ATP <=> N-Acetylmuramic acid alpha-1-phosphate + ADP (R11024, EC 2.7.1.221). Catalysed by N-acetylmuramate 1-kinase: NLK58_11025.
Step 4: N-Acetylmuramic acid alpha-1-phosphate => UDP-N-acetylmuramate. N-Acetylmuramic acid alpha-1-phosphate + UTP <=> UDP-N-acetylmuramate + Diphosphate (R11025, EC 2.7.7.99). Catalysed by N-acetyl-alpha-D-muramate 1-phosphate uridylyltransferase: NLK58_11030.

## UDP-Glc biosynthesis, Glc => UDP-Glc (module M00549, complete in this genome)
Step 1: alpha-D-Glucose => alpha-D-Glucose 6-phosphate. ATP + alpha-D-Glucose <=> ADP + alpha-D-Glucose 6-phosphate (R01786, EC 2.7.1.2). Catalysed by glucokinase: NLK58_04595.
Step 2: alpha-D-Glucose 6-phosphate <=> D-Glucose 1-phosphate. D-Glucose 1-phosphate <=> alpha-D-Glucose 6-phosphate (R00959, EC 5.4.2.2). Catalysed by phosphoglucomutase: pgm (NLK58_02700); phosphomannomutase / phosphoglucomutase: NLK58_11195.
Step 3: D-Glucose 1-phosphate <=> UDP-glucose. UTP + D-Glucose 1-phosphate <=> Diphosphate + UDP-glucose (R00289, EC 2.7.7.9). Catalysed by UTP--glucose-1-phosphate uridylyltransferase: galU (NLK58_03765).

## GDP-Man biosynthesis, Fru-6P => GDP-Man (module M01000, complete in this genome)
Step 1: D-Fructose 6-phosphate <=> D-Mannose 6-phosphate. D-Mannose 6-phosphate <=> D-Fructose 6-phosphate (R00772, EC 5.3.1.8). Catalysed by mannose-1-phosphate guanylyltransferase / mannose-6-phosphate isomerase: NLK58_06120.
Step 2: D-Mannose 6-phosphate <=> D-Mannose 1-phosphate (R01818, EC 5.4.2.8). Catalysed by phosphomannomutase: NLK58_06045; phosphomannomutase / phosphoglucomutase: NLK58_11195.
Step 3: D-Mannose 1-phosphate <=> GDP-mannose. GTP + D-Mannose 1-phosphate <=> Diphosphate + GDP-mannose (R00885, EC 2.7.7.13). Catalysed by mannose-1-phosphate guanylyltransferase: NLK58_16645; mannose-1-phosphate guanylyltransferase / mannose-6-phosphate isomerase: NLK58_06120.

## UDP-GlcA/GalA biosynthesis, UDP-Glc => UDP-GlcA => UDP-GalA (module M00999, complete in this genome)
Step 1: UDP-glucose => UDP-glucuronate. UDP-glucose + H2O + 2 NAD+ <=> UDP-glucuronate + 2 NADH + 2 H+ (R00286, EC 1.1.1.22). Catalysed by UDPglucose 6-dehydrogenase: NLK58_03940.
Step 2: UDP-glucuronate <=> UDP-D-galacturonate (R01385, EC 5.1.3.6). Catalysed by UDP-glucuronate 4-epimerase: NLK58_03815.

## Further reactions
- UDP-glucuronate => UDP-D-xylose. UDP-glucuronate <=> UDP-D-xylose + CO2 (R01384, EC 4.1.1.35). Catalysed by UDP-glucuronate decarboxylase: NLK58_03570.
- UDP-glucose <=> UDP-alpha-D-galactose (R00291, EC 5.1.3.2). Catalysed by UDP-glucose 4-epimerase: NLK58_03420, galE (NLK58_03945).
- N-Acetyl-D-glucosamine => N-Acetyl-alpha-D-glucosamine 1-phosphate. N-Acetyl-D-glucosamine + ATP <=> N-Acetyl-alpha-D-glucosamine 1-phosphate + ADP (R08968, EC 2.7.1.162, 2.7.1.-). Catalysed by N-acetylmuramate 1-kinase: NLK58_11025.
- alpha-D-Glucose 6-phosphate <=> beta-D-Fructose 6-phosphate (R02740, EC 5.3.1.9). Catalysed by glucose-6-phosphate isomerase: pgi (NLK58_15930).
- alpha-D-Glucose 6-phosphate <=> D-Fructose 6-phosphate (R13199, EC 5.3.1.9). Catalysed by glucose-6-phosphate isomerase: pgi.
- D-Glucose 1-phosphate <=> ADP-glucose. ATP + D-Glucose 1-phosphate <=> Diphosphate + ADP-glucose (R00948, EC 2.7.7.27). Catalysed by glucose-1-phosphate adenylyltransferase: glgC (NLK58_02575).
- D-Glucose 1-phosphate => dTDP-glucose. dTTP + D-Glucose 1-phosphate <=> Diphosphate + dTDP-glucose (R02328, EC 2.7.7.24). Catalysed by glucose-1-phosphate thymidylyltransferase: rfbA (NLK58_06260), rfbA (NLK58_16610).
- D-Fructose => D-Fructose 6-phosphate. ATP + D-Fructose <=> ADP + D-Fructose 6-phosphate (R00760, EC 2.7.1.4). Catalysed by fructokinase: NLK58_07770.

## Modules complete in this genome
- UDP-Glc biosynthesis, Glc => UDP-Glc (M00549)
- UDP-GlcNAc biosynthesis, prokaryotes, Fru-6P => UDP-GlcNAc (M00909)
- UDP-MurNAc biosynthesis, Fru-6P => UDP-MurNAc (M00995)
- UDP-GlcA/GalA biosynthesis, UDP-Glc => UDP-GlcA => UDP-GalA (M00999)
- UDP-MurNAc biosynthesis, anhMurNAc => UDP-MurNAc (M00996)
- GDP-Man biosynthesis, Fru-6P => GDP-Man (M01000)
